Organism: Lotus japonicus
Source: MapMan bin assignment (MapMan store resource 543)

Metal cation transporter (8):
lotjagi2g1v0459400, lotjagi4g1v0387700, lotjagi2g1v0294300, lotjagi5g1v0191600, lotjagi5g1v0321300, lotjagi1g1v0713300, lotjagi3g1v0171600, lotjagi3g1v0003500

Metal cation transporter (3):
lotjagi1g1v0084400_lc, lotjagi6g1v0347700, lotjagi6g1v0276500

MapMan bin: Solute transport > channels > CorA family
Identifier: 24.3.3
Parent bin: Solute transport > channels
Child terms with annotated genes: Solute transport > channels > CorA family > metal cation transporter (MRS/MGT) (8); Solute transport > channels > CorA family > metal cation transporter (CorA) (3)
